Organism: Homo sapiens

Components:
1. DDX3X (ATP-dependent RNA helicase DDX3X, UniProt O00571)
2. ANG (Angiogenin, UniProt P03950)
3. HOXC6 (Homeobox protein Hox-C6, UniProt P09630)
4. RNASE2 (Non-secretory ribonuclease, UniProt P10153)
5. RNH1 (Ribonuclease inhibitor, UniProt P13489)
6. HOXB9 (Homeobox protein Hox-B9, UniProt P17482)
7. HOXB4 (Homeobox protein Hox-B4, UniProt P17483)
8. HOXA6 (Homeobox protein Hox-A6, UniProt P31267)
9. RNASE4 (Ribonuclease 4, UniProt P34096)
10. HOXA4 (Homeobox protein Hox-A4, UniProt Q00056)
11. ZNF282 (Zinc finger protein 282, UniProt Q9UDV7)

hu.MAP: huMAP3_14539.1
Evidence: machine learning method evidence used in automatic assertion (ECO:0008004)

Complex: Predicted complex ANG-DDX3X-HOXA4-HOXA6 and others
Complex Portal accession: CPX-14566